Organism: Limnobaculum zhutongyuii. Proteins placed by automatic annotation (unreviewed entries).

Sub-pathway: D-glyceraldehyde 3-phosphate and acetaldehyde from 2-deoxy-alpha-D-ribose 1-phosphate
Step 2 of 2: deoxyribose-phosphate aldolase (EC 4.1.2.4). Genes: deoC (EKN56_20070, A0A411WQL4), deoC (EKN56_09570, A0A411WRE1)
  2-deoxy-D-ribose 5-phosphate = D-glyceraldehyde 3-phosphate + acetaldehyde [RHEA:12821]

Pathway: 2-deoxy-D-ribose 1-phosphate degradation (carbohydrate degradation) in Limnobaculum zhutongyuii.
